Organism: Fonsecaea nubica. Proteins placed by automatic annotation (unreviewed entries).

Sub-pathway: L-homocysteine from S-adenosyl-L-homocysteine
Step 1 of 1: adenosylhomocysteinase (EC 3.13.2.1). Genes: AYO20_04845 (A0A178D1J2)
  S-adenosyl-L-homocysteine + H2O = L-homocysteine + adenosine [RHEA:21708]

Pathway: L-homocysteine biosynthesis (amino-acid biosynthesis) in Fonsecaea nubica.
